Pathway: Cationic antimicrobial peptide (CAMP) resistance - Brenneria izadpanahii
KEGG pathway biz01503
Organism: Brenneria izadpanahii (Prokaryotes > Bacteria > Enterobacteria > Brenneria)
Genes are placed on KEGG's reference pathway by orthology. The organism may not use every step.
Class: Human Diseases > Drug resistance: antimicrobial

[Interactions and regulation (reference wiring, genes placed by orthology)]
* C18G peptide activates phoQ.
* phoQ activates phoP.
* phoP induces expression of pagP, arnB, arnC, arnA, HC231_18660 [arnD], arnT, HC231_18650 [arnE] and HC231_18645 [arnF].
* sapA binds sapB.
* sapD binds sapB.
* sapF binds sapC.
* nlpE activates cpxA.
* cpxA activates cpxR.
* cpxR induces expression of amiB/HC231_18030 [amiABC], HC231_13190 [ldtA_B_C_E], degP, dsbA and ppiA.
* HC231_17335 [acrA]/HC231_07435 [acrA] binds HC231_17340 [acrB]/HC231_07440 [acrB].
* The complex of HC231_17335 [acrA]/HC231_07435 [acrA] + HC231_17340 [acrB]/HC231_07440 [acrB] binds tolC.
* lpxA activates KDO2-lipid A.

[Genes]
* phoQ (HC231_10040): two-component system sensor histidine kinase PhoQ [K07637; EC 2.7.13.3]
* phoP (HC231_10045): two-component system response regulator PhoP [K07660]
* eptB (HC231_23185): kdo(2)-lipid A phosphoethanolamine 7''-transferase [K12975; EC 2.7.8.42]
* pagP (HC231_00985): lipid IV(A) palmitoyltransferase PagP [K12973; EC 2.3.1.251]
* arnB (HC231_18675): UDP-4-amino-4-deoxy-L-arabinose aminotransferase [K07806; EC 2.6.1.87]
* arnC (HC231_18670): undecaprenyl-phosphate 4-deoxy-4-formamido-L-arabinose transferase [K10012; EC 2.4.2.53]
* arnA (HC231_18665): bifunctional UDP-4-amino-4-deoxy-L-arabinose formyltransferase/UDP-glucuronic acid oxidase ArnA [K10011; EC 2.1.2.13, 1.1.1.305]
* HC231_18660: 4-deoxy-4-formamido-L-arabinose-phosphoundecaprenol deformylase [K13014; EC 3.5.1.-]
* arnT (HC231_18655): lipid IV(A) 4-amino-4-deoxy-L-arabinosyltransferase [K07264; EC 2.4.2.43]
* HC231_18650: EamA family transporter [K12962]
* HC231_18645: 4-amino-4-deoxy-L-arabinose-phospho-UDP flippase [K12963]
* sapA (HC231_11935): peptide ABC transporter substrate-binding protein SapA [K19226]
* sapB (HC231_11940): peptide ABC transporter permease SapB [K19227]
* sapC (HC231_11945): peptide ABC transporter permease SapC [K19228]
* sapD (HC231_11950): peptide ABC transporter ATP-binding protein SapD [K19229]
* sapF (HC231_11955): peptide ABC transporter ATP-binding protein SapF [K19230]
* nlpE (HC231_17805): envelope stress response activation lipoprotein NlpE [K06079]
* cpxA (HC231_22830): envelope stress sensor histidine kinase CpxA [K07640; EC 2.7.13.3]
* cpxR (HC231_22835): envelope stress response regulator transcription factor CpxR [K07662]
* HC231_18030: AMIN domain-containing protein [K01448; EC 3.5.1.28]
* amiB (HC231_02970): N-acetylmuramoyl-L-alanine amidase AmiB [K01448; EC 3.5.1.28]
* HC231_13190: L,D-transpeptidase family protein [K19236]
* degP (HC231_05575): serine endoprotease DegP [K04771; EC 3.4.21.107]
* dsbA (HC231_23290): thiol:disulfide interchange protein DsbA [K03673; EC 1.8.4.15]
* ppiA (HC231_02075): peptidylprolyl isomerase A [K03767; EC 5.2.1.8]
* HC231_17335: efflux RND transporter periplasmic adaptor subunit [K03585]
* HC231_07435: efflux RND transporter periplasmic adaptor subunit [K03585]
* HC231_17340: efflux RND transporter permease subunit [K18138]
* HC231_07440: efflux RND transporter permease subunit [K18138]
* tolC (HC231_21780): outer membrane channel protein TolC [K12340]
* lpxA (HC231_17855): acyl-ACP--UDP-N-acetylglucosamine O-acyltransferase [K00677; EC 2.3.1.129]
